Vesicle trafficking > post-Golgi trafficking > clathrin coated vesicle (CCV) machinery > AP-1 trans-Golgi network cargo adaptor complex
Capsicum annuum, MapMan bin assignment (PLAZA 5.0)

Identifier: 22.3.1.2
Parent bin: Vesicle trafficking > post-Golgi trafficking > clathrin coated vesicle (CCV) machinery
Child terms with annotated genes: Vesicle trafficking > post-Golgi trafficking > clathrin coated vesicle (CCV) machinery > AP-1 trans-Golgi network cargo adaptor complex > large subunit gamma (AP1G) (2); Vesicle trafficking > post-Golgi trafficking > clathrin coated vesicle (CCV) machinery > AP-1 trans-Golgi network cargo adaptor complex > large subunit beta (AP1/2B) (1); Vesicle trafficking > post-Golgi trafficking > clathrin coated vesicle (CCV) machinery > AP-1 trans-Golgi network cargo adaptor complex > medium subunit mu (AP1M) (3); Vesicle trafficking > post-Golgi trafficking > clathrin coated vesicle (CCV) machinery > AP-1 trans-Golgi network cargo adaptor complex > small subunit sigma (AP1S) (1)

Vesicle trafficking > post-Golgi trafficking > clathrin coated vesicle (CCV) machinery > AP-1 trans-Golgi network cargo adaptor complex > large subunit gamma (AP1G) (2):
CAN.G205.10, CAN.G1082.6

Vesicle trafficking > post-Golgi trafficking > clathrin coated vesicle (CCV) machinery > AP-1 trans-Golgi network cargo adaptor complex > large subunit beta (AP1/2B) (1):
CAN.G532.6

Vesicle trafficking > post-Golgi trafficking > clathrin coated vesicle (CCV) machinery > AP-1 trans-Golgi network cargo adaptor complex > medium subunit mu (AP1M) (3):
- CAN.G1414.2
- CAN.G993.29
- CAN.G7.18

Vesicle trafficking > post-Golgi trafficking > clathrin coated vesicle (CCV) machinery > AP-1 trans-Golgi network cargo adaptor complex > small subunit sigma (AP1S) (1):
CAN.G557.8
